Organism: Catharanthus roseus
Source: CroseusCyc enzyme list, placed on PMN pathways by enzyme name (computationally predicted pathway/genome database)

Steps:
1. (2E,6E)-farnesyl diphosphate => (+)-(R)-germacrene-A + diphosphate (EC 4.2.3.23)
   no enzyme is linked to this step in the database
2. (+)-(R)-germacrene-A + dioxygen + a reduced [NADPH-hemoprotein reductase] => germacra-1(10),4,11(13)-trien-12-ol + H2O + an oxidized [NADPH-hemoprotein reductase]
   enzyme: germacrene A oxidase, encoded by CRO_127464
3. germacra-1(10),4,11(13)-trien-12-ol + a reduced [NADPH-hemoprotein reductase] + dioxygen => germacra-1(10),4,11(13)-trien-12-al + an oxidized [NADPH-hemoprotein reductase] + 2 H2O
   enzyme: germacrene A oxidase, encoded by CRO_127464
4. germacra-1(10),4,11(13)-trien-12-al + dioxygen + a reduced [NADPH-hemoprotein reductase] => germacrene acid + an oxidized [NADPH-hemoprotein reductase] + H2O + H+
   enzyme: germacrene A oxidase, encoded by CRO_127464
5. germacrene acid + a reduced [NADPH-hemoprotein reductase] + dioxygen => 6α-hydroxy-germacra-1(10),4,11(13)-trien-12-oate + an oxidized [NADPH-hemoprotein reductase] + H2O
   no enzyme is linked to this step in the database
6. 6α-hydroxy-germacra-1(10),4,11(13)-trien-12-oate + H+ => costunolide + H2O (spontaneous)
7. germacrene acid + a reduced [NADPH-hemoprotein reductase] + dioxygen => 8α-hydroxy-germacra-1(10),4,11(13)-trien-12-oate + an oxidized [NADPH-hemoprotein reductase] + H2O
   no enzyme is linked to this step in the database
   follows step 4
8. 8α-hydroxy-germacra-1(10),4,11(13)-trien-12-oate + H+ => 8-epi-inunolide + H2O (spontaneous)
9. germacrene acid + a reduced [NADPH-hemoprotein reductase] + dioxygen => 8β-hydroxy-germacra-1(10),4,11(13)-trien-12-oate + an oxidized [NADPH-hemoprotein reductase] + H2O (EC 1.14.14.168)
   no enzyme is linked to this step in the database
   follows step 4
10. 8β-hydroxy-germacra-1(10),4,11(13)-trien-12-oate + H+ => inunolide + H2O
   no enzyme is linked to this step in the database

Genes (1): CRO_127464

Pathway name: costunolide biosynthesis

Identifier: PWY-6540
Pathway class: Sesquiterpene Lactone Biosynthesis
Expected taxonomic range: Viridiplantae; cellular organisms
Expected taxonomic range: Viridiplantae; cellular organisms
References: PMID 12127586, 12011356, 11299372, 20351109

Summary (from the reference record of this pathway):
Chicory roots contain a number of bitter-tasting compounds called sesquiterpene lactones which are postulated to originate from a common germacranolide, (+)-costunolide. Sesquiterpenoid lactones are a major class of plant secondary metabolites mainly found in Asteraceae. The sesquiterpene lactones in chicory act as antifeedants towards insects and also suspected to act as antifungal and antibacterial agents. Several thousand sesquiterpenoid lactones are known, all of them contain either guaiane, eudesmane, or a germacrane structure of which (+)-costunolide is structurally the simplest and is generally accepted as the parent compound of guaianolides, eudesmanolides, or germacranolides [PMID 12011356]. Cichorium intybus roots are baked, ground and used as a coffee additive or substitute during times of coffee unavailability. Chicory leaves are used in Mediterranean cuisine, known as Belgium endive or French endive. Most of the enzymatic steps of costunolide biosynthesis I have been experimentally proven, and the cloning of the respective genes are underway [PMID 12011356], [PMID 11299372]. In Chicory the most abundant lactones are guaianolides called lactucin and lactucopicrin. The biosynthesis of lactucin is suggested to occur via the (+)-costunolide pathway. costunolide biosynthesis II pathway differs from costunolide biosynthesis I as three of its steps are catalyzed by the same enzyme namely, germacrene A oxidase (GAO1). This pathway is evolutionarily conserved in the three main subfamilies of Asteraceae as well as the basal phyllogenetic species; Barnadesia spinosa. The authors demonstrated the capacity of GAO1 enzymes to catalyze the non-natural substrate amphordiene to artemisinic acid. The amorphodiene oxidase enzyme showed little activity towards the oxidation of germacrene A, indicating that the ancestral GAO1 retained catalytic plasticity, where as the diverged AMO1 had lost that capacity [PMID 20351109].
